Pathway: Fluorobenzoate degradation - Yokenella regensburgei
KEGG pathway yre00364
Organism: Yokenella regensburgei (Prokaryotes > Bacteria > Enterobacteria > Yokenella)
Projected from a reference pathway through KEGG orthologs, so not all of it need apply to this organism.
Class: Metabolism > Xenobiotics biodegradation and metabolism

[Reactions]
  5-Fluoromuconolactone => 2-Maleylacetate. 5-Fluoromuconolactone + H2O <=> 2-Maleylacetate + Hydrofluoric acid (R08120, EC 3.1.1.45). Catalysed by carboxymethylenebutenolidase: HEC60_18885.
  4-Fluoromuconolactone => 2-Maleylacetate. 4-Fluoromuconolactone + H2O <=> 2-Maleylacetate + Hydrofluoric acid (R08121, EC 3.1.1.45). Catalysed by carboxymethylenebutenolidase: HEC60_18885.
